Organism: Cynara cardunculus var. scolymus

Inferred computationally, by protein orthology, from the curated rice pathway; names of forms and residue numbers follow that pathway's proteins.

Steps, following the curated links (steps without a link are placed after those that make their inputs):

(1) L-arabinose-->beta-L-arabinose 1-phosphate
Equation: L-arabinose + ATP → beta-L-arabinose 1-phosphate + ADP
Takes place in: cytosol
Catalysed by: Ccrd_006464, L-arabinokinase activity (EC 2.7.1.46)
Where:
  L-arabinose = L-arabinopyranose
Followed by: step 2

(2) beta-L-arabinose 1-phosphate+UTP->UDP-L-arabinose+diphosphate
Equation: UTP + beta-L-arabinose 1-phosphate + H+ → PPi + UDP-beta-L-arabinopyranose
Takes place in: cytosol
Catalysed by: Homologues of USP, L-arabinokinase activity (EC 2.7.1.46)
Where:
  Homologues of USP = any of Ccrd_012302, Ccrd_007246

(3) UDP-arabinofuranose->UDP-L-arabinose
Equation: UDP-beta-L-arabinofuranose → UDP-beta-L-arabinopyranose
Takes place in: cytosol
Catalysed by: UAM [Golgi membrane], UDP-arabinopyranose mutase activity (EC 5.4.99.30)
Where:
  UAM = complex of Homologues of UAM1/RGP1, Homologues of UAM2/RGP2, Ghost homologue of UAM3/RGP3
  Homologues of UAM1/RGP1 = any of Ccrd_012561, Ccrd_005332
  Homologues of UAM2/RGP2 = any of Ccrd_017281, Ccrd_013769

(4) UDP-L-arabinopyranose->UDP-Xyl
Equation: UDP-beta-L-arabinopyranose → UDP-Xyl
Takes place in: Golgi lumen
Catalysed by: Homologues of UEL-1 [Golgi membrane], UDP-arabinose 4-epimerase activity (EC 5.1.3.5)
Where:
  UDP-Xyl = UDP-alpha-D-xylose(2-)
  Homologues of UEL-1 = any of Ccrd_000478, Ccrd_024400, Ccrd_020916

(5) UDP-Xyl->UDP-L-arabinopyranose
Equation: UDP-Xyl → UDP-beta-L-arabinopyranose
Takes place in: Golgi lumen

(6) UDP-L-arabinose--->UDP-arabinofuranose
Equation: UDP-beta-L-arabinopyranose → UDP-beta-L-arabinofuranose
Takes place in: cytosol

(7) transport of UDP-AraF from cyt to Golgi
Equation: UDP-beta-L-arabinofuranose [cytosol] → UDP-beta-L-arabinofuranose [Golgi lumen]
Catalysed by: Homologues of UAfT-1 [Golgi membrane], arabinose transmembrane transporter activity
Where:
  Homologues of UAfT-1 = any of Ccrd_009915, Ccrd_004161, Ccrd_009910, Ccrd_004160, Ccrd_020426

(8) UDP-glucose + 2 NAD+ + H2O -->UDP-glucuronate + 2 NADH + 2 H+
Equation: UDP-Glc + 2 NAD+ + H2O → UDP-GlcA + 2 H+ + 2 NADH
Takes place in: cytosol
Catalysed by: Homologues of UGD1, UDP-glucose 6-dehydrogenase activity (EC 1.1.1.22)
Where:
  UDP-Glc = UDP-alpha-D-glucose(2-)
  UDP-GlcA = UDP-alpha-D-glucuronate(3-)
  Homologues of UGD1 = any of Ccrd_023289, Ccrd_015210, Ccrd_001732, Ccrd_019131, Ccrd_005294, Ccrd_012544

(9) Transport of UDP-glucuronate from cyt to golgi lumen
Equation: UDP-GlcA [cytosol] → UDP-GlcA [Golgi lumen]
Catalysed by: Homologues of UUAT1 [Golgi membrane], UDP-glucuronate transmembrane transporter activity
Where:
  Homologues of UUAT1 = any of Ccrd_003073, Ccrd_018358, Ccrd_016790, Ccrd_011761

Genes (25): Ccrd_000478, Ccrd_001732, Ccrd_003073, Ccrd_004160, Ccrd_004161, Ccrd_005294, Ccrd_005332, Ccrd_006464, Ccrd_007246, Ccrd_009910, Ccrd_009915, Ccrd_011761, Ccrd_012302, Ccrd_012544, Ccrd_012561, Ccrd_013769, Ccrd_015210, Ccrd_016790, Ccrd_017281, Ccrd_018358, Ccrd_019131, Ccrd_020426, Ccrd_020916, Ccrd_023289, Ccrd_024400

Name of the pathway: UDP-L-arabinose biosynthesis and transport
Plant Reactome R-CCD-1119574; GO: UDP-L-arabinose biosynthetic process (GO:0033358)

Parent pathway: Carbohydrate metabolism